A KEGG organism pathway
Organism: Halomonas binhaiensis (Prokaryotes > Bacteria > other Gammaproteobacteria > Halomonas)
The steps and any description are KEGG's general ones. This genome's genes are matched to them by orthology.

## Reaction sequence 1
Step 1: Acetyl-[acyl-carrier protein] + Malonyl-[acyl-carrier protein] => Acetoacetyl-[acp]. Acetyl-[acyl-carrier protein] + Malonyl-[acyl-carrier protein] <=> Acetoacetyl-[acp] + CO2 + Acyl-carrier protein (R04355, EC 2.3.1.179, 2.3.1.41). Catalysed by 3-oxoacyl-[acyl-carrier-protein] synthase I: fabB (E4T21_02065), E4T21_02345; 3-oxoacyl-[acyl-carrier-protein] synthase II: E4T21_02330, fabF (E4T21_07390), fabF (E4T21_09700).
Step 2: Acetoacetyl-[acp] <=> (3R)-3-Hydroxybutanoyl-[acyl-carrier protein]. (3R)-3-Hydroxybutanoyl-[acyl-carrier protein] + NADP+ <=> Acetoacetyl-[acp] + NADPH + H+ (R04533, EC 1.1.1.100). Catalysed by 3-oxoacyl-[acyl-carrier protein] reductase: fabG (E4T21_02335), E4T21_06790, fabG (E4T21_07380), E4T21_09590, E4T21_12045, E4T21_12295.
Step 3: (3R)-3-Hydroxybutanoyl-[acyl-carrier protein] <=> But-2-enoyl-[acyl-carrier protein]. (3R)-3-Hydroxybutanoyl-[acyl-carrier protein] <=> But-2-enoyl-[acyl-carrier protein] + H2O (R04428, EC 4.2.1.59). Catalysed by 3-hydroxyacyl-[acyl-carrier protein] dehydratase / trans-2-decenoyl-[acyl-carrier protein] isomerase: fabA (E4T21_02070); 3-hydroxyacyl-[acyl-carrier-protein] dehydratase: fabZ (E4T21_03000).
Step 4: But-2-enoyl-[acyl-carrier protein] <=> Butyryl-[acp]. Butyryl-[acp] + NAD+ <=> But-2-enoyl-[acyl-carrier protein] + NADH + H+ (R04429, EC 1.3.1.9). Catalysed by enoyl-[acyl-carrier protein] reductase / trans-2-enoyl-CoA reductase (NAD+): E4T21_17680.
Step 5: Butyryl-[acp] + Malonyl-[acyl-carrier protein] => 3-Oxohexanoyl-[acp]. Butyryl-[acp] + Malonyl-[acyl-carrier protein] <=> 3-Oxohexanoyl-[acp] + CO2 + Acyl-carrier protein (R04952, EC 2.3.1.179, 2.3.1.41). Catalysed by 3-oxoacyl-[acyl-carrier-protein] synthase I: fabB, E4T21_02345; 3-oxoacyl-[acyl-carrier-protein] synthase II: E4T21_02330, fabF.
Step 6: 3-Oxohexanoyl-[acp] <=> (3R)-3-Hydroxyhexanoyl-[acyl-carrier protein]. (3R)-3-Hydroxyhexanoyl-[acyl-carrier protein] + NADP+ <=> 3-Oxohexanoyl-[acp] + NADPH + H+ (R04953, EC 1.1.1.100). Catalysed by 3-oxoacyl-[acyl-carrier protein] reductase: fabG, E4T21_06790, E4T21_09590, E4T21_12045, E4T21_12295.
Step 7: (3R)-3-Hydroxyhexanoyl-[acyl-carrier protein] <=> trans-Hex-2-enoyl-[acp]. (3R)-3-Hydroxyhexanoyl-[acyl-carrier protein] <=> trans-Hex-2-enoyl-[acp] + H2O (R04954, EC 4.2.1.59). Catalysed by 3-hydroxyacyl-[acyl-carrier protein] dehydratase / trans-2-decenoyl-[acyl-carrier protein] isomerase: fabA; 3-hydroxyacyl-[acyl-carrier-protein] dehydratase: fabZ.
Step 8: trans-Hex-2-enoyl-[acp] <=> Hexanoyl-[acp]. Hexanoyl-[acp] + NAD+ <=> trans-Hex-2-enoyl-[acp] + NADH + H+ (R04955, EC 1.3.1.9). Catalysed by enoyl-[acyl-carrier protein] reductase / trans-2-enoyl-CoA reductase (NAD+): E4T21_17680.
Step 9: Hexanoyl-[acp] + Malonyl-[acyl-carrier protein] => 3-Oxooctanoyl-[acp]. Hexanoyl-[acp] + Malonyl-[acyl-carrier protein] <=> 3-Oxooctanoyl-[acp] + CO2 + Acyl-carrier protein (R04957, EC 2.3.1.179, 2.3.1.41). Catalysed by 3-oxoacyl-[acyl-carrier-protein] synthase I: fabB, E4T21_02345; 3-oxoacyl-[acyl-carrier-protein] synthase II: E4T21_02330, fabF.
Step 10: 3-Oxooctanoyl-[acp] <=> (3R)-3-Hydroxyoctanoyl-[acyl-carrier protein]. (3R)-3-Hydroxyoctanoyl-[acyl-carrier protein] + NADP+ <=> 3-Oxooctanoyl-[acp] + NADPH + H+ (R04536, EC 1.1.1.100). Catalysed by 3-oxoacyl-[acyl-carrier protein] reductase: fabG, E4T21_06790, E4T21_09590, E4T21_12045, E4T21_12295.
Step 11: (3R)-3-Hydroxyoctanoyl-[acyl-carrier protein] <=> trans-Oct-2-enoyl-[acp]. (3R)-3-Hydroxyoctanoyl-[acyl-carrier protein] <=> trans-Oct-2-enoyl-[acp] + H2O (R04537, EC 4.2.1.59). Catalysed by 3-hydroxyacyl-[acyl-carrier protein] dehydratase / trans-2-decenoyl-[acyl-carrier protein] isomerase: fabA; 3-hydroxyacyl-[acyl-carrier-protein] dehydratase: fabZ.
Step 12: trans-Oct-2-enoyl-[acp] <=> Octanoyl-[acp]. Octanoyl-[acp] + NAD+ <=> trans-Oct-2-enoyl-[acp] + NADH + H+ (R04958, EC 1.3.1.9). Catalysed by enoyl-[acyl-carrier protein] reductase / trans-2-enoyl-CoA reductase (NAD+): E4T21_17680.
Step 13: Octanoyl-[acp] + Malonyl-[acyl-carrier protein] => 3-Oxodecanoyl-[acp]. Octanoyl-[acp] + Malonyl-[acyl-carrier protein] <=> 3-Oxodecanoyl-[acp] + CO2 + Acyl-carrier protein (R04960, EC 2.3.1.179, 2.3.1.41). Catalysed by 3-oxoacyl-[acyl-carrier-protein] synthase I: fabB, E4T21_02345; 3-oxoacyl-[acyl-carrier-protein] synthase II: E4T21_02330, fabF.
Step 14: 3-Oxodecanoyl-[acp] <=> (3R)-3-Hydroxydecanoyl-[acyl-carrier protein]. (3R)-3-Hydroxydecanoyl-[acyl-carrier protein] + NADP+ <=> 3-Oxodecanoyl-[acp] + NADPH (R04534, EC 1.1.1.100). Catalysed by 3-oxoacyl-[acyl-carrier protein] reductase: fabG, E4T21_06790, E4T21_09590, E4T21_12045, E4T21_12295.
Step 15: (3R)-3-Hydroxydecanoyl-[acyl-carrier protein] <=> trans-Dec-2-enoyl-[acp]. (3R)-3-Hydroxydecanoyl-[acyl-carrier protein] <=> trans-Dec-2-enoyl-[acp] + H2O (R04535, EC 4.2.1.59). Catalysed by 3-hydroxyacyl-[acyl-carrier protein] dehydratase / trans-2-decenoyl-[acyl-carrier protein] isomerase: fabA; 3-hydroxyacyl-[acyl-carrier-protein] dehydratase: fabZ.
Step 16: trans-Dec-2-enoyl-[acp] <=> Decanoyl-[acp]. Decanoyl-[acp] + NAD+ <=> trans-Dec-2-enoyl-[acp] + NADH + H+ (R04961, EC 1.3.1.9). Catalysed by enoyl-[acyl-carrier protein] reductase / trans-2-enoyl-CoA reductase (NAD+): E4T21_17680.
Step 17: Decanoyl-[acp] + Malonyl-[acyl-carrier protein] => 3-Oxododecanoyl-[acp]. Decanoyl-[acp] + Malonyl-[acyl-carrier protein] <=> 3-Oxododecanoyl-[acp] + CO2 + Acyl-carrier protein (R04963, EC 2.3.1.179, 2.3.1.41). Catalysed by 3-oxoacyl-[acyl-carrier-protein] synthase I: fabB, E4T21_02345; 3-oxoacyl-[acyl-carrier-protein] synthase II: E4T21_02330, fabF.
Step 18: 3-Oxododecanoyl-[acp] <=> (3R)-3-Hydroxydodecanoyl-[acyl-carrier protein]. (3R)-3-Hydroxydodecanoyl-[acyl-carrier protein] + NADP+ <=> 3-Oxododecanoyl-[acp] + NADPH + H+ (R04964, EC 1.1.1.100). Catalysed by 3-oxoacyl-[acyl-carrier protein] reductase: fabG, E4T21_06790, E4T21_09590, E4T21_12045, E4T21_12295.
Step 19: (3R)-3-Hydroxydodecanoyl-[acyl-carrier protein] <=> trans-Dodec-2-enoyl-[acp]. (3R)-3-Hydroxydodecanoyl-[acyl-carrier protein] <=> trans-Dodec-2-enoyl-[acp] + H2O (R04965, EC 4.2.1.59). Catalysed by 3-hydroxyacyl-[acyl-carrier protein] dehydratase / trans-2-decenoyl-[acyl-carrier protein] isomerase: fabA; 3-hydroxyacyl-[acyl-carrier-protein] dehydratase: fabZ.
Step 20: trans-Dodec-2-enoyl-[acp] <=> Dodecanoyl-[acyl-carrier protein]. Dodecanoyl-[acyl-carrier protein] + NAD+ <=> trans-Dodec-2-enoyl-[acp] + NADH + H+ (R04724, EC 1.3.1.9). Catalysed by enoyl-[acyl-carrier protein] reductase / trans-2-enoyl-CoA reductase (NAD+): E4T21_17680.
Step 21: Dodecanoyl-[acyl-carrier protein] + Malonyl-[acyl-carrier protein] => 3-Oxotetradecanoyl-[acp]. Dodecanoyl-[acyl-carrier protein] + Malonyl-[acyl-carrier protein] <=> 3-Oxotetradecanoyl-[acp] + CO2 + Acyl-carrier protein (R04726, EC 2.3.1.179, 2.3.1.41). Catalysed by 3-oxoacyl-[acyl-carrier-protein] synthase I: fabB, E4T21_02345; 3-oxoacyl-[acyl-carrier-protein] synthase II: E4T21_02330, fabF.
Step 22: 3-Oxotetradecanoyl-[acp] <=> (3R)-3-Hydroxytetradecanoyl-[acyl-carrier protein]. (3R)-3-Hydroxytetradecanoyl-[acyl-carrier protein] + NADP+ <=> 3-Oxotetradecanoyl-[acp] + NADPH + H+ (R04566, EC 1.1.1.100). Catalysed by 3-oxoacyl-[acyl-carrier protein] reductase: fabG, E4T21_06790, E4T21_09590, E4T21_12045, E4T21_12295.
Step 23: (3R)-3-Hydroxytetradecanoyl-[acyl-carrier protein] <=> trans-Tetradec-2-enoyl-[acp]. (3R)-3-Hydroxytetradecanoyl-[acyl-carrier protein] <=> trans-Tetradec-2-enoyl-[acp] + H2O (R04568, EC 4.2.1.59). Catalysed by 3-hydroxyacyl-[acyl-carrier protein] dehydratase / trans-2-decenoyl-[acyl-carrier protein] isomerase: fabA; 3-hydroxyacyl-[acyl-carrier-protein] dehydratase: fabZ.
Step 24: trans-Tetradec-2-enoyl-[acp] <=> Tetradecanoyl-[acp]. Tetradecanoyl-[acp] + NAD+ <=> trans-Tetradec-2-enoyl-[acp] + NADH + H+ (R04966, EC 1.3.1.9). Catalysed by enoyl-[acyl-carrier protein] reductase / trans-2-enoyl-CoA reductase (NAD+): E4T21_17680.
Step 25: Tetradecanoyl-[acp] + Malonyl-[acyl-carrier protein] => 3-Oxohexadecanoyl-[acp]. Tetradecanoyl-[acp] + Malonyl-[acyl-carrier protein] <=> 3-Oxohexadecanoyl-[acp] + CO2 + Acyl-carrier protein (R04968, EC 2.3.1.179, 2.3.1.41). Catalysed by 3-oxoacyl-[acyl-carrier-protein] synthase I: fabB, E4T21_02345; 3-oxoacyl-[acyl-carrier-protein] synthase II: E4T21_02330, fabF.
Step 26: 3-Oxohexadecanoyl-[acp] <=> (3R)-3-Hydroxypalmitoyl-[acyl-carrier protein]. (3R)-3-Hydroxypalmitoyl-[acyl-carrier protein] + NADP+ <=> 3-Oxohexadecanoyl-[acp] + NADPH + H+ (R04543, EC 1.1.1.100). Catalysed by 3-oxoacyl-[acyl-carrier protein] reductase: fabG, E4T21_06790, E4T21_09590, E4T21_12045, E4T21_12295.
Step 27: (3R)-3-Hydroxypalmitoyl-[acyl-carrier protein] <=> trans-Hexadec-2-enoyl-[acp]. (3R)-3-Hydroxypalmitoyl-[acyl-carrier protein] <=> trans-Hexadec-2-enoyl-[acp] + H2O (R04544, EC 4.2.1.59). Catalysed by 3-hydroxyacyl-[acyl-carrier protein] dehydratase / trans-2-decenoyl-[acyl-carrier protein] isomerase: fabA; 3-hydroxyacyl-[acyl-carrier-protein] dehydratase: fabZ.
Step 28: trans-Hexadec-2-enoyl-[acp] <=> Hexadecanoyl-[acp]. Hexadecanoyl-[acp] + NAD+ <=> trans-Hexadec-2-enoyl-[acp] + NADH + H+ (R04969, EC 1.3.1.9). Catalysed by enoyl-[acyl-carrier protein] reductase / trans-2-enoyl-CoA reductase (NAD+): E4T21_17680.

## Reaction sequence 2 (genes listed for only part of it)
Step 1: Acetyl-CoA <=> Malonyl-CoA. ATP + Acetyl-CoA + HCO3- <=> ADP + Orthophosphate + Malonyl-CoA (R00742, EC 6.4.1.2). Catalysed by acetyl-CoA carboxylase, biotin carboxylase subunit: E4T21_06815, accC (E4T21_07905); acetyl-CoA carboxylase carboxyl transferase subunit alpha: E4T21_03025; acetyl-CoA carboxylase carboxyl transferase subunit beta: E4T21_08370; acetyl-CoA carboxylase biotin carboxyl carrier protein: E4T21_07910; acetyl-CoA/propionyl-CoA/long-chain acyl-CoA carboxylase, biotin carboxylase, biotin carboxyl carrier protein: E4T21_06190.
Step 2: Malonyl-CoA => Malonyl-[acyl-carrier protein]. Malonyl-CoA + Acyl-carrier protein <=> CoA + Malonyl-[acyl-carrier protein] (R01626, EC 2.3.1.39). Catalysed by [acyl-carrier-protein] S-malonyltransferase: fabD (E4T21_07375).
Step 3: From the substrate of step 1: Acetyl-CoA => Acetyl-[acyl-carrier protein]. Reaction R01624. No gene is listed for this step.
Step 4: Acetyl-[acyl-carrier protein] + Malonyl-[acyl-carrier protein] => Acetoacetyl-[acp]. Reaction R04355 (fabB, E4T21_02345, E4T21_02330, fabF), as in step 1 of reaction sequence 1.
  Alternative to steps 3-4: Acetyl-CoA + Malonyl-[acyl-carrier protein] => Acetoacetyl-[acp]. Acetyl-CoA + Malonyl-[acyl-carrier protein] <=> Acetoacetyl-[acp] + CoA + CO2 (R10707, EC 2.3.1.180). Catalysed by acetoacetyl-[acyl-carrier protein] synthase: E4T21_01640.

## Further reactions
  Hexadecanoic acid => Palmitoyl-CoA. ATP + Hexadecanoic acid + CoA <=> AMP + Palmitoyl-CoA + Diphosphate (R01280, EC 6.2.1.3). Catalysed by long-chain-fatty-acid---CoA ligase: E4T21_06865.
  Acyl-[acyl-carrier protein] + Malonyl-[acyl-carrier protein] => 3-Oxoacyl-[acyl-carrier protein]. Acyl-[acyl-carrier protein] + Malonyl-[acyl-carrier protein] <=> 3-Oxoacyl-[acyl-carrier protein] + CO2 + Acyl-carrier protein (R02768, EC 2.3.1.179, 2.3.1.41). Catalysed by 3-oxoacyl-[acyl-carrier-protein] synthase I: fabB, E4T21_02345; 3-oxoacyl-[acyl-carrier-protein] synthase II: E4T21_02330, fabF.
  3-Oxoacyl-[acyl-carrier protein] <=> (3R)-3-Hydroxyacyl-[acyl-carrier protein]. (3R)-3-Hydroxyacyl-[acyl-carrier protein] + NADP+ <=> 3-Oxoacyl-[acyl-carrier protein] + NADPH + H+ (R02767, EC 1.1.1.100). Catalysed by 3-oxoacyl-[acyl-carrier protein] reductase: fabG, E4T21_06790, E4T21_09590, E4T21_12045, E4T21_12295.
  (3R)-3-Hydroxyacyl-[acyl-carrier protein] <=> trans-2,3-Dehydroacyl-[acyl-carrier protein]. (3R)-3-Hydroxyacyl-[acyl-carrier protein] <=> trans-2,3-Dehydroacyl-[acyl-carrier protein] + H2O (R10208, EC 4.2.1.59). Catalysed by 3-hydroxyacyl-[acyl-carrier protein] dehydratase / trans-2-decenoyl-[acyl-carrier protein] isomerase: fabA; 3-hydroxyacyl-[acyl-carrier-protein] dehydratase: fabZ.
  trans-2,3-Dehydroacyl-[acyl-carrier protein] <=> Acyl-[acyl-carrier protein]. Acyl-[acyl-carrier protein] + NAD+ <=> trans-2,3-Dehydroacyl-[acyl-carrier protein] + NADH + H+ (R01403, EC 1.3.1.9). Catalysed by enoyl-[acyl-carrier protein] reductase / trans-2-enoyl-CoA reductase (NAD+): E4T21_17680.
  Hexadecanoyl-[acp] + Malonyl-[acyl-carrier protein] => 3-Oxostearoyl-[acp]. Hexadecanoyl-[acp] + Malonyl-[acyl-carrier protein] <=> 3-Oxostearoyl-[acp] + Acyl-carrier protein + CO2 (R07762, EC 2.3.1.179, 2.3.1.41). Catalysed by 3-oxoacyl-[acyl-carrier-protein] synthase I: fabB, E4T21_02345; 3-oxoacyl-[acyl-carrier-protein] synthase II: E4T21_02330, fabF.
  3-Oxostearoyl-[acp] <=> (3R)-3-Hydroxyoctadecanoyl-[acyl-carrier protein]. 3-Oxostearoyl-[acp] + NADPH + H+ <=> (3R)-3-Hydroxyoctadecanoyl-[acyl-carrier protein] + NADP+ (R07763, EC 1.1.1.100). Catalysed by 3-oxoacyl-[acyl-carrier protein] reductase: fabG, E4T21_06790, E4T21_09590, E4T21_12045, E4T21_12295.
  (3R)-3-Hydroxyoctadecanoyl-[acyl-carrier protein] <=> (2E)-Octadecenoyl-[acp]. (3R)-3-Hydroxyoctadecanoyl-[acyl-carrier protein] <=> (2E)-Octadecenoyl-[acp] + H2O (R07764, EC 2.3.1.-, 4.2.1.-). Catalysed by 3-hydroxyacyl-[acyl-carrier-protein] dehydratase: fabZ.
  trans-Dec-2-enoyl-[acp] <=> cis-Dec-3-enoyl-[acp] (R07639, EC 5.3.3.14). Catalysed by 3-hydroxyacyl-[acyl-carrier protein] dehydratase / trans-2-decenoyl-[acyl-carrier protein] isomerase: fabA.
  Long-chain fatty acid => Long-chain acyl-CoA. ATP + Long-chain fatty acid + CoA <=> AMP + Diphosphate + Long-chain acyl-CoA (R00390, EC 6.2.1.3). Catalysed by long-chain-fatty-acid---CoA ligase: E4T21_06865.

## Other genes on the map
  E4T21_02400: acyl carrier protein [K02078]
  E4T21_02405: acyl carrier protein [K02078]
  acpP (E4T21_07385): acyl carrier protein [K02078]

The pathway described above: Fatty acid biosynthesis - Halomonas binhaiensis
KEGG pathway hbh00061
Class: Metabolism > Lipid metabolism

## Modules complete in this genome
  beta-Oxidation, acyl-CoA synthesis (M00086)
  Fatty acid biosynthesis, initiation (M00082)
  Fatty acid biosynthesis, elongation (M00083)
